Organism: Fischerella thermalis JSC-11. Proteins placed by automatic annotation (unreviewed entries).

Sub-pathway: lipid IV(A) from (3R)-3-hydroxytetradecanoyl-[acyl-carrier-protein] and UDP-N-acetyl-alpha-D-glucosamine
Step 1 of 6: acyl-[acyl-carrier-protein]--UDP-N-acetylglucosamine O-acyltransferase (EC 2.3.1.129). Genes: lpxA (FJSC11DRAFT_1553, G6FRQ6)
  a (3R)-hydroxyacyl-[ACP] + UDP-N-acetyl-alpha-D-glucosamine = a UDP-3-O-[(3R)-3-hydroxyacyl]-N-acetyl-alpha-D-glucosamine + holo-[ACP] [RHEA:67812]
Step 2 of 6: UDP-3-O-acyl-N-acetylglucosamine deacetylase (EC 3.5.1.108). Genes: lpxC (FJSC11DRAFT_1551, G6FRQ4)
  a UDP-3-O-[(3R)-3-hydroxyacyl]-N-acetyl-alpha-D-glucosamine + H2O = a UDP-3-O-[(3R)-3-hydroxyacyl]-alpha-D-glucosamine + acetate [RHEA:67816]

Pathway: lipid IV(A) biosynthesis (glycolipid biosynthesis) in Fischerella thermalis JSC-11.
